Mycolic acid biosynthesis in Cryptosporangium aurantiacum

Class: Lipid metabolism. Proteins placed by automatic annotation (unreviewed entries).

Member: enoyl-[acyl-carrier-protein] reductase (NADH) (EC 1.3.1.9). Genes: SAMN05443668_101748 (A0A1M7JBL5), SAMN05443668_12245 (A0A1M7RLW1)
  a 2,3-saturated acyl-[ACP] + NAD(+) = a (2E)-enoyl-[ACP] + NADH + H(+) [RHEA:10240]
